Pathway: Methane metabolism - Streptomyces bingchenggensis
KEGG pathway sbh00680
Organism: Streptomyces bingchenggensis (Prokaryotes > Bacteria > Actinomycetota > Streptomyces)
Projected from a reference pathway through KEGG orthologs, so not all of it need apply to this organism.
Class: Metabolism > Energy metabolism

Methane is metabolized principally by methanotrophs and methanogens in the global carbon cycle. Methanotrophs consume methane as the only source of carbon, while methanogens produce methane as a metabolic byproduct. Methylotrophs, which are microorganisms that can obtain energy for growth by oxidizing one-carbon compounds, such as methanol and methane, are situated between methanotrophs and methanogens. Methanogens can obtain energy for growth by converting a limited number of substrates to methane under anaerobic conditions. Three types of methanogenic pathways are known: CO2 to methane, methanol to methane, and acetate to methane. Methanogens use 2-mercaptoethanesulfonate (CoM; coenzyme M) as the terminal methyl carrier in methanogenesis and have four enzymes for CoM biosynthesis. Coenzyme B-Coenzyme M heterodisulfide reductase (Hdr), requiring for the final reaction steps of methanogenic pathway, is divided into two types: cytoplasmic HdrABC in most methanogens and membrane-bound HdrED in Methanosarcina species. In methanotrophs and methyltrophs methane is oxidized to form formaldehyde, which is at the diverging point for further oxidation to CO2 for energy source and assimilation for biosynthesis. There are three pathways that convert formaldehyde to C2 or C3 compounds: serine pathway, ribulose monophosphate pathway, and xylulose monophosphate pathway. The first two pathways are found in prokaryotes and the third is found in yeast. As a special case of methylotrophs, various amines can be used as carbon sources in trimethylamine metabolism.

Serine biosynthesis, glycerate-3P => serine (module M00020, complete in this genome):
(1) 3-Phospho-D-glycerate => 3-Phosphonooxypyruvate. 3-Phospho-D-glycerate + NAD+ <=> 3-Phosphonooxypyruvate + NADH + H+ (R01513, EC 1.1.1.95). Catalysed by D-3-phosphoglycerate dehydrogenase / 2-oxoglutarate reductase: serA (SBI_03554), SBI_03999.
(2) 3-Phosphonooxypyruvate => O-Phospho-L-serine. O-Phospho-L-serine + 2-Oxoglutarate <=> 3-Phosphonooxypyruvate + L-Glutamate (R04173, EC 2.6.1.52). Catalysed by phosphoserine aminotransferase: serC (SBI_04890).
(3) O-Phospho-L-serine => L-Serine. O-Phospho-L-serine + H2O <=> L-Serine + Orthophosphate (R00582, EC 3.1.3.3). Catalysed by phosphoserine phosphatase: SBI_05339, SBI_08189.

F420 biosynthesis, archaea (module M00378, partly present):
(1) 5-Amino-6-(1-D-ribitylamino)uracil => 5-Amino-5-(4-hydroxybenzyl)-6-(D-ribitylimino)-5,6-dihydrouracil. 5-Amino-6-(1-D-ribitylamino)uracil + L-Tyrosine + S-Adenosyl-L-methionine <=> 5-Amino-5-(4-hydroxybenzyl)-6-(D-ribitylimino)-5,6-dihydrouracil + Iminoglycine + L-Methionine + 5'-Deoxyadenosine (R12161, EC 2.5.1.147). Catalysed by FO synthase: fbiC (SBI_06333).
(2) 5-Amino-5-(4-hydroxybenzyl)-6-(D-ribitylimino)-5,6-dihydrouracil => 7,8-Didemethyl-8-hydroxy-5-deazariboflavin. 5-Amino-5-(4-hydroxybenzyl)-6-(D-ribitylimino)-5,6-dihydrouracil + S-Adenosyl-L-methionine <=> 7,8-Didemethyl-8-hydroxy-5-deazariboflavin + Ammonia + L-Methionine + 5'-Deoxyadenosine (R12162, EC 4.3.1.32). Catalysed by FO synthase: fbiC.
(3) New starting compound: (2S)-2-Phospholactate => (2S)-Lactyl-2-diphospho-5'-guanosine. (2S)-2-Phospholactate + GTP <=> (2S)-Lactyl-2-diphospho-5'-guanosine + Diphosphate (R09397, EC 2.7.7.68). Catalysed by 2-phospho-L-lactate/phosphoenolpyruvate guanylyltransferase: SBI_03506.
(4) (2S)-Lactyl-2-diphospho-5'-guanosine + 7,8-Didemethyl-8-hydroxy-5-deazariboflavin => Coenzyme F420-0. 7,8-Didemethyl-8-hydroxy-5-deazariboflavin + (2S)-Lactyl-2-diphospho-5'-guanosine <=> Coenzyme F420-0 + GMP (R09398, EC 2.7.8.28). Catalysed by LPPG:FO 2-phospho-L-lactate transferase: SBI_04465.
(5) Coenzyme F420-0 => Coenzyme F420-1. Coenzyme F420-0 + GTP + L-Glutamate <=> Coenzyme F420-1 + GDP + Orthophosphate (R09399, EC 6.3.2.31). Catalysed by dehydro coenzyme F420 reductase / coenzyme F420-0:L-glutamate ligase / coenzyme F420-1:gamma-L-glutamate ligase: SBI_04466.
(6) Coenzyme F420-1 => Coenzyme F420. Coenzyme F420-1 + GTP + L-Glutamate <=> Coenzyme F420 + GDP + Orthophosphate (R09400, EC 6.3.2.34). Catalysed by dehydro coenzyme F420 reductase / coenzyme F420-0:L-glutamate ligase / coenzyme F420-1:gamma-L-glutamate ligase: SBI_04466.

Formaldehyde assimilation, ribulose monophosphate pathway (module M00345, partly present):
(1) D-Ribulose 5-phosphate + Formaldehyde => D-arabino-Hex-3-ulose 6-phosphate. Reaction R05338. No gene is listed for this step.
(2) D-arabino-Hex-3-ulose 6-phosphate => D-Fructose 6-phosphate. Reaction R05339. No gene is listed for this step.
(3) D-Fructose 6-phosphate => D-Fructose 1,6-bisphosphate. ATP + D-Fructose 6-phosphate <=> ADP + D-Fructose 1,6-bisphosphate (R00756, EC 2.7.1.11). Catalysed by ATP-dependent phosphofructokinase / diphosphate-dependent phosphofructokinase: pfkA4 (SBI_08890), pfkA2 (SBI_05228), pfkA3 (SBI_07843), pfkA1 (SBI_03731).
(4) D-Fructose 1,6-bisphosphate <=> D-Glyceraldehyde 3-phosphate. D-Fructose 1,6-bisphosphate <=> Glycerone phosphate + D-Glyceraldehyde 3-phosphate (R01068, EC 4.1.2.13). Catalysed by fructose-bisphosphate aldolase, class II: SBI_00963, fbaA (SBI_05675).

Further reactions:
* Glycine => L-Serine. 5,10-Methylenetetrahydrofolate + Glycine + H2O <=> Tetrahydrofolate + L-Serine (R00945, EC 2.1.2.1). Catalysed by glycine hydroxymethyltransferase: SBI_01554, glyA (SBI_03616), SBI_03786, glyA (SBI_04724).
* 2-Phospho-D-glycerate <=> Phosphoenolpyruvate. 2-Phospho-D-glycerate <=> Phosphoenolpyruvate + H2O (R00658, EC 4.2.1.11). Catalysed by enolase 1/2/3: eno (SBI_04562).
* Phosphoenolpyruvate => Oxaloacetate. Orthophosphate + Oxaloacetate <=> H2O + Phosphoenolpyruvate + CO2 (R00345, EC 4.1.1.31). Catalysed by phosphoenolpyruvate carboxylase: ppc (SBI_04351).
* Oxaloacetate => (S)-Malate. (S)-Malate + NAD+ <=> Oxaloacetate + NADH + H+ (R00342, EC 1.1.1.37). Catalysed by malate dehydrogenase: SBI_04749.
* Acetate <=> Acetyl phosphate. ATP + Acetate <=> ADP + Acetyl phosphate (R00315, EC 2.7.2.1). Catalysed by acetate kinase: ackA (SBI_03733).
* Acetyl phosphate <=> Acetyl-CoA. Acetyl-CoA + Orthophosphate <=> CoA + Acetyl phosphate (R00230, EC 2.3.1.8). Catalysed by phosphate acetyltransferase: pta (SBI_03732).
* Acetate <=> Acetyl-CoA. ATP + Acetate + CoA <=> AMP + Diphosphate + Acetyl-CoA (R00235, EC 6.2.1.1). Catalysed by acetyl-CoA synthetase: SBI_00994, SBI_02959, SBI_05828.
* D-Glyceraldehyde 3-phosphate => (5-Formylfuran-3-yl)methyl phosphate. (5-Formylfuran-3-yl)methyl phosphate + Orthophosphate + 2 H2O <=> 2 D-Glyceraldehyde 3-phosphate (R10935, EC 4.2.3.153). Catalysed by (5-formylfuran-3-yl)methyl phosphate synthase: SBI_00630.
* (2R)-O-Phospho-3-sulfolactate => (2R)-3-Sulfolactate. (2R)-O-Phospho-3-sulfolactate + H2O <=> (2R)-3-Sulfolactate + Orthophosphate (R05789, EC 3.1.3.71). Catalysed by 2-phosphosulfolactate phosphatase: SBI_00626.
* (2R)-3-Sulfolactate => 3-Sulfopyruvate. (2R)-3-Sulfolactate + NAD+ <=> 3-Sulfopyruvate + NADH + H+ (R07136, EC 1.1.1.37). Catalysed by malate dehydrogenase: SBI_04749.
* D-Fructose 1,6-bisphosphate => D-Fructose 6-phosphate. D-Fructose 1,6-bisphosphate + H2O <=> D-Fructose 6-phosphate + Orthophosphate (R00762, EC 3.1.3.11). Catalysed by fructose-1,6-bisphosphatase II: glpX (SBI_04163).
* L-Serine => 5,10-Methylenetetrahydromethanopterin. L-Serine + 5,6,7,8-Tetrahydromethanopterin <=> 5,10-Methylenetetrahydromethanopterin + Glycine + H2O (R09099, EC 2.1.2.1). Catalysed by glycine hydroxymethyltransferase: SBI_01554, glyA, SBI_03786.
* 2-Phospho-D-glycerate <=> 3-Phospho-D-glycerate (R01518, EC 5.4.2.11). Catalysed by 2,3-bisphosphoglycerate-dependent phosphoglycerate mutase: gpmA (SBI_05003).
* Phosphoenolpyruvate => Enolpyruvoyl-2-diphospho-5'-guanosine. Phosphoenolpyruvate + GTP <=> Enolpyruvoyl-2-diphospho-5'-guanosine + Diphosphate (R12646, EC 2.7.7.105). Catalysed by 2-phospho-L-lactate/phosphoenolpyruvate guanylyltransferase: SBI_03506.
* Enolpyruvoyl-2-diphospho-5'-guanosine + 7,8-Didemethyl-8-hydroxy-5-deazariboflavin => Dehydro coenzyme F420-0. Enolpyruvoyl-2-diphospho-5'-guanosine + 7,8-Didemethyl-8-hydroxy-5-deazariboflavin <=> GMP + Dehydro coenzyme F420-0 (R12648, EC 2.7.8.28). Catalysed by LPPG:FO 2-phospho-L-lactate transferase: SBI_04465.
* Dehydro coenzyme F420-0 => Coenzyme F420-0. Coenzyme F420-0 + FMN <=> Dehydro coenzyme F420-0 + Reduced FMN (R12720, EC 1.3.8.17). Catalysed by dehydro coenzyme F420 reductase / coenzyme F420-0:L-glutamate ligase / coenzyme F420-1:gamma-L-glutamate ligase: SBI_04466.
* Formate => CO2. Formate + NAD+ <=> H+ + CO2 + NADH (R00519, EC 1.17.1.9). Catalysed by formate dehydrogenase subunit gamma: SBI_08393.
* S-(Hydroxymethyl)glutathione => S-Formylglutathione. S-(Hydroxymethyl)glutathione + NAD+ <=> S-Formylglutathione + NADH + H+ (R06983, EC 1.1.1.284). Catalysed by S-(hydroxymethyl)glutathione dehydrogenase / alcohol dehydrogenase: SBI_07618.

Modules complete in this genome:
* Serine biosynthesis, glycerate-3P => serine (M00020)
